Aromatic amino acid biosynthesis in Thiomonas intermedia ATCC 15466

Genome GCF_002028405.1 (Betaproteobacteria); 17 of 23 orthologous groups present.

- AroG1, 3-deoxy-D-arabino-heptulosonate 7-phosphate (DAHP) synthase (COG0722; EC 2.5.1.54): BVH73_RS05870 (WP_079420380.1, 355 aa), BVH73_RS06475 (WP_079417172.1, 380 aa), BVH73_RS06890 (WP_079417323.1, 376 aa)
- AroB, 3-dehydroquinate synthetase (COG0337; EC 4.2.3.4): BVH73_RS04655 (WP_079416521.1, 372 aa)
- AroQ, 3-dehydroquinate dehydratase (COG0757; EC 4.2.1.10): BVH73_RS11465 (WP_079418791.1, 151 aa)
- AroE, Shikimate 5-dehydrogenase (COG0169; EC 1.1.1.25): BVH73_RS10785 (WP_079418555.1, 284 aa)
- AroK, Shikimate kinase (COG0703; EC 2.7.1.71): BVH73_RS03010 (WP_079415967.1, 896 aa), BVH73_RS04660 (WP_281250821.1, 179 aa)
- AroA, 5-enolpyruvylshikimate-3-phosphate synthase (COG0128; EC 2.5.1.19): BVH73_RS01460 (WP_079415472.1, 660 aa)
- AroC, Chorismate synthase (COG0082; EC 4.2.3.5): BVH73_RS10695 (WP_079418522.1, 365 aa)
- PheA, Chorismate mutase (COG1605; EC 5.4.99.5): BVH73_RS01475 (WP_079415479.1, 365 aa)
- PheA2, Prephenate dehydratase (COG0077; EC 4.2.1.51): BVH73_RS01475 (WP_079415479.1, 365 aa)
- TyrA, Prephenate dehydrogenase (COG0287; EC 1.3.1.12): BVH73_RS01465 (WP_169836731.1, 304 aa)
- TrpE, Anthranilate/para-aminobenzoate synthases component I (COG0147): BVH73_RS01720 (WP_169836733.1, 608 aa), BVH73_RS07810 (WP_079420437.1, 499 aa), BVH73_RS12510 (WP_079419143.1, 639 aa)
- PabA, Anthranilate/para-aminobenzoate synthase component II (glutamine amidotransferase) (COG0512): BVH73_RS01715 (WP_079415562.1, 209 aa), BVH73_RS07805 (WP_079417572.1, 196 aa)
- TrpD, Anthranilate phosphoribosyltransferase glycosyltransferase domain (COG0547; EC 2.4.2.18): BVH73_RS07800 (WP_079417570.1, 347 aa), BVH73_RS14760 (WP_079419949.1, 357 aa)
- TrpF, Phosphoribosylanthranilate isomerase (COG0135; EC 5.3.1.24): BVH73_RS11685 (WP_079418868.1, 217 aa)
- TrpC, Indole-3-glycerol phosphate synthase (COG0134; EC 4.1.1.48): BVH73_RS07795 (WP_079417568.1, 262 aa)
- TrpA, Tryptophan synthase alpha chain (COG0159; EC 4.2.1.20): BVH73_RS11695 (WP_079418872.1, 265 aa)
- TrpB, Tryptophan synthase beta chain (COG0133; EC 4.2.1.20): BVH73_RS11690 (WP_079418870.1, 411 aa), BVH73_RS14875 (WP_079419999.1, 400 aa)
Not found in this genome: AroGA (COG2876), AroG2 (COG3200), AroD (COG0710), AroK2 (COG1685), AroH (COG4401), TrpB2 (COG1350)
